TCA cycle in Halotalea alkalilenta IHB B 13600
Subsystem of EMBL GEMs Halotalea alkalilenta IHB B 13600, a genome-scale metabolic model of Halotalea alkalilenta IHB B 13600. It holds 3 reactions and 3 genes.
The model file names no subsystems; reactions are grouped by the subsystem or pathway that their identifiers have in BiGG, VMH, KEGG or MetaCyc, so a group may be only a fragment of its pathway.

1. Pyruvate carboxylase, EC 6.4.1.1
   ATP + Bicarbonate + Pyruvate => ADP + H+ + Oxaloacetate + Phosphate  (cytosol)
   Genes: WP_064124382.1

2. Pyruvate dehydrogenase (dihydrolipoamide dehydrogenase) reversible, EC 1.8.1.4
   NAD+ + Dihydrolipoamide => H+ + NADH + Lipoamide  (cytosol)
   Genes: WP_064123369.1

3. Oxoglutarate dehydrogenase (lipoamide), EC 1.2.4.2
   2-Oxoglutarate + H+ + Lipoamide <=> CO2 + S Succinyldihydrolipoamide  (cytosol)
   Genes: WP_064123371.1